Glutamate metabolism in Altererythrobacter xiamenensis CGMCC 1 12494
Subsystem of EMBL GEMs Altererythrobacter xiamenensis CGMCC 1 12494, a genome-scale metabolic model of Altererythrobacter xiamenensis CGMCC 1 12494. It holds 6 reactions and 6 genes.
The model file names no subsystems; reactions are grouped by the subsystem or pathway that their identifiers have in BiGG, VMH, KEGG or MetaCyc, so a group may be only a fragment of its pathway.

1. Glutaminase, EC 6.3.5.5
   L-Glutamine + H2O → L-Glutamate + Ammonium  (periplasm)
   Genes: WP_086436467.1

2. Glutamine synthetase, EC 6.3.1.2
   ATP + L-Glutamate + Ammonium → ADP + L-Glutamine + H+ + Phosphate  (cytosol)
   Genes: WP_086436539.1

3. Glutaminase, EC 6.3.5.5
   L-Glutamine + H2O → L-Glutamate + Ammonium  (cytosol)
   Genes: WP_086436467.1

4. Glutamate dehydrogenase  NAD, EC 1.4.1.4
   L-Glutamate + H2O + NAD+ → 2-Oxoglutarate + H+ + NADH + Ammonium  (cytosol)
   Genes: WP_086436137.1 or WP_086437981.1

5. Glutamate dehydrogenase (NADP), EC 1.4.1.4
   L-Glutamate + H2O + NADP+ ⇌ 2-Oxoglutarate + H+ + NADPH + Ammonium  (cytosol)
   Genes: WP_086436137.1

6. Glutamate synthase (NADPH), EC 1.4.1.13
   2-Oxoglutarate + L-Glutamine + H+ + NADPH → 2 L-Glutamate + NADP+  (cytosol)
   Genes: WP_086437059.1 and WP_086437060.1

Genes: WP_086436539.1, WP_086436137.1, WP_086437981.1, WP_086436467.1, WP_086437059.1, WP_086437060.1